Biosynthesis of various plant secondary metabolites - Hankyongella ginsenosidimutans
KEGG pathway hgn00999
Organism: Hankyongella ginsenosidimutans (Prokaryotes > Bacteria > Alphaproteobacteria > Hankyongella)
The steps and any description are KEGG's general ones. This genome's genes are matched to them by orthology.
Only part of this genome's gene assignments is listed here.
Class: Metabolism > Biosynthesis of other secondary metabolites

Reactions
* 3-Dehydroshikimate => 3,5-Dehydroshikimate. 3-Dehydroshikimate + NADP+ <=> 3,5-Dehydroshikimate + NADPH + H+ (R12885, EC 1.1.1.25). Catalysed by shikimate dehydrogenase: aroE (E6W36_06875).
